EMBL GEMs Pseudomonas marincola JCM 14761: Cofactor and Prosthetic Group Biosynthesis
Organism: Pseudomonas marincola JCM 14761
123 reactions and 126 genes.
The model file names no subsystems; reactions are grouped by the subsystem or pathway that their identifiers have in BiGG, VMH, KEGG or MetaCyc, so a group may be only a fragment of its pathway.

1. 4-aminobenzoate synthase, EC 4.1.3.38
   4-amino-4-deoxychorismate -> 4-Aminobenzoate + H+ + Pyruvate  (cytosol)
   Genes: WP_090511121.1 or WP_090511124.1

2. 1-deoxy-D-xylulose 5-phosphate synthase, EC 2.2.1.7
   Glyceraldehyde 3-phosphate + H+ + Pyruvate -> CO2 + 1-deoxy-D-xylulose 5-phosphate  (cytosol)
   Genes: WP_069902006.1

3. 1-deoxy-D-xylulose reductoisomerase, EC 1.1.1.267
   1-deoxy-D-xylulose 5-phosphate + H+ + NADPH -> 2-C-methyl-D-erythritol 4-phosphate + NADP+  (cytosol)
   Genes: WP_090508897.1

4. 2-C-methyl-D-erythritol 4-phosphate cytidylyltransferase, EC 2.7.7.60
   2-C-methyl-D-erythritol 4-phosphate + CTP + H+ -> 4-(cytidine 5'-diphospho)-2-C-methyl-D-erythritol + Diphosphate  (cytosol)
   Genes: WP_090509209.1

5. 4-(cytidine 5'-diphospho)-2-C-methyl-D-erythritol kinase, EC 2.7.1.148
   4-(cytidine 5'-diphospho)-2-C-methyl-D-erythritol + ATP -> 2-phospho-4-(cytidine 5'-diphospho)-2-C-methyl-D-erythritol + ADP + H+  (cytosol)
   Genes: WP_090515215.1

6. 2-C-methyl-D-erythritol 2,4-cyclodiphosphate synthase, EC 4.6.1.12
   2-phospho-4-(cytidine 5'-diphospho)-2-C-methyl-D-erythritol -> 2-C-methyl-D-erythritol 2,4-cyclodiphosphate + CMP  (cytosol)
   Genes: WP_090508886.1

7. 2C-methyl-D-erythritol 2,4 cyclodiphosphate dehydratase
   2-C-methyl-D-erythritol 2,4-cyclodiphosphate + NADH -> 1-hydroxy-2-methyl-2-(E)-butenyl 4-diphosphate + H2O + NAD+  (cytosol)
   Genes: WP_090511237.1

8. 1-hydroxy-2-methyl-2-(E)-butenyl 4-diphosphate reductase (dmpp), EC 1.17.1.2
   H+ + 1-hydroxy-2-methyl-2-(E)-butenyl 4-diphosphate + NADH -> Dimethylallyl diphosphate + H2O + NAD+  (cytosol)
   Genes: WP_069901883.1

9. Dimethylallyltranstransferase, EC 2.5.1.1
   Dimethylallyl diphosphate + Isopentenyl diphosphate -> Geranyl diphosphate + Diphosphate  (cytosol)
   Genes: WP_090515018.1

10. Geranyltranstransferase, EC 2.5.1.10
   Geranyl diphosphate + Isopentenyl diphosphate -> Farnesyl diphosphate + Diphosphate  (cytosol)
   Genes: WP_090515018.1

11. Heme O synthase, EC 2.5.1.-
   Farnesyl diphosphate + H2O + Protoheme -> Heme O + Diphosphate  (cytosol)
   Genes: WP_069900712.1 or WP_090515632.1

12. Octaprenyl pyrophosphate synthase, EC 2.5.1.90
   Farnesyl diphosphate + 5 Isopentenyl diphosphate -> All-trans-Octaprenyl diphosphate + 5 Diphosphate  (cytosol)
   Genes: WP_069898131.1

13. 1,4-dihydroxy-2-naphthoate octaprenyltransferase
   1,4-Dihydroxy-2-naphthoate + All-trans-Octaprenyl diphosphate -> 2-Demethylmenaquinone 8 + CO2 + H+ + Diphosphate  (cytosol)

14. S-adenosylmethione:2-demethylmenaquinone methyltransferase
   2-Demethylmenaquinone 8 + S-Adenosyl-L-methionine -> S-Adenosyl-L-homocysteine + H+ + Menaquinone 8  (cytosol)
   Genes: WP_069898397.1 or WP_069900129.1

15. L-aspartate oxidase
   L-Aspartate + Menaquinone 8 -> H+ + Iminoaspartate + Menaquinol 8  (cytosol)
   Genes: WP_090514871.1

16. Quinolinate synthase, EC 2.5.1.72
   Dihydroxyacetone phosphate + Iminoaspartate -> 2 H2O + Phosphate + Quinolinate  (cytosol)
   Genes: WP_090515815.1

17. Nicotinate-nucleotide diphosphorylase (carboxylating), EC 2.4.2.19
   2 H+ + 5-Phospho-alpha-D-ribose 1-diphosphate + Quinolinate -> CO2 + Nicotinate D-ribonucleotide + Diphosphate  (cytosol)
   Genes: WP_090509579.1

18. Hydroxybenzoate octaprenyltransferase, EC 2.5.1.39
   4-Hydroxybenzoate + All-trans-Octaprenyl diphosphate -> 3-Octaprenyl-4-hydroxybenzoate + Diphosphate  (cytosol)
   Genes: WP_090512330.1

19. Octaprenyl-hydroxybenzoate decarboxylase, EC 4.1.1.98
   3-Octaprenyl-4-hydroxybenzoate + H+ -> 2-Octaprenylphenol + CO2  (cytosol)
   Genes: WP_069898455.1

20. 2-Octaprenylphenol hydroxylase
   2-Octaprenylphenol + 0.5 O2 -> 2-Octaprenyl-6-hydroxyphenol  (cytosol)
   Genes: WP_090510137.1

21. Undecaprenyl diphosphate synthase, EC 2.5.1, 2.5.1.31, 2.5.1.
   Farnesyl diphosphate + 8 Isopentenyl diphosphate -> 8 Diphosphate + Undecaprenyl diphosphate  (cytosol)
   Genes: WP_069899480.1

22. Isopentenyl-diphosphate D-isomerase, EC 5.3.3.2
   Isopentenyl diphosphate <-> Dimethylallyl diphosphate  (cytosol)
   Genes: WP_069898241.1

23. 1-hydroxy-2-methyl-2-(E)-butenyl 4-diphosphate reductase (ipdp), EC 1.17.1.2
   H+ + 1-hydroxy-2-methyl-2-(E)-butenyl 4-diphosphate + NADH -> H2O + Isopentenyl diphosphate + NAD+  (cytosol)
   Genes: WP_069901883.1 or WP_090509796.1

24. Pyridoxine 5'-phosphate synthase
   1-deoxy-D-xylulose 5-phosphate + NAD+ + O-Phospho-4-hydroxy-L-threonine -> CO2 + H+ + 2 H2O + NADH + Pyridoxine 5'-phosphate + Phosphate  (cytosol)
   Genes: WP_090508779.1 and WP_090515418.1

25. Pyridoxine 5'-phosphate oxidase, EC 1.4.3.5
   O2 + Pyridoxine 5'-phosphate -> Hydrogen peroxide + Pyridoxal 5'-phosphate  (cytosol)
   Genes: WP_090508718.1

26. D-alanine transaminase
   D-Alanine + Pyridoxal 5'-phosphate -> Pyridoxamine 5'-phosphate + Pyruvate  (cytosol)
   Genes: WP_069901067.1 or WP_090508771.1

27. Pyridoxamine 5'-phosphate oxidase, EC 1.4.3.5
   H2O + O2 + Pyridoxamine 5'-phosphate -> Hydrogen peroxide + Ammonium + Pyridoxal 5'-phosphate  (cytosol)

28. Alanine transaminase
   L-Alanine + Pyridoxal 5'-phosphate -> Pyridoxamine 5'-phosphate + Pyruvate  (cytosol)
   Genes: WP_069901067.1 or WP_090508771.1

29. Thiazole phosphate synthesis
   ATP + L-Cysteine + 1-deoxy-D-xylulose 5-phosphate + L-Tyrosine -> 4-Methyl-5-(2-phosphoethyl)-thiazole + L-Alanine + AMP + CO2 + H+ + H2O + Diphosphate + 4-Hydroxy-benzyl alcohol  (cytosol)
   Genes: WP_090509532.1 or WP_090515031.1

30. Thiamine-phosphate diphosphorylase, EC 2.5.1.3
   2-Methyl-4-amino-5-hydroxymethylpyrimidine diphosphate + 4-Methyl-5-(2-phosphoethyl)-thiazole + H+ -> Diphosphate + Thiamin monophosphate  (cytosol)
   Genes: WP_090514728.1

31. Thiamine-phosphate kinase, EC 2.7.4.16
   ATP + Thiamin monophosphate -> ADP + Thiamine diphosphate  (cytosol)
   Genes: WP_090510106.1 or WP_090515031.1

32. Thiamin pyrophosphatase, EC 3.6.1.15
   H2O + Thiamine diphosphate -> H+ + Phosphate + Thiamin monophosphate  (cytosol)
   Genes: WP_090512007.1

33. S-adenosylmethione:2-demthylmenaquinole methyltransferase (menaquinone 8), EC 2.1.1.163
   2-Demethylmenaquinol 8 + S-Adenosyl-L-methionine -> S-Adenosyl-L-homocysteine + H+ + Menaquinol 8  (cytosol)
   Genes: WP_069898397.1 or WP_090514663.1

34. 4-amino-2-methyl-5-phosphomethylpyrimidine synthetase
   5-amino-1-(5-phospho-D-ribosyl)imidazole + H2O + NAD+ -> 4-Amino-2-methyl-5-phosphomethylpyrimidine + 2 Formate + 3 H+ + NADH  (cytosol)
   Genes: WP_090510298.1

35. Phosphomethylpyrimidine kinase, EC 2.7.4.7
   4-Amino-2-methyl-5-phosphomethylpyrimidine + ATP -> 2-Methyl-4-amino-5-hydroxymethylpyrimidine diphosphate + ADP  (cytosol)
   Genes: WP_069900770.1 or WP_090514728.1

36. 2-Methyl-4-amino-5-hydroxymethylpyrimidine diphosphatase
   2-Methyl-4-amino-5-hydroxymethylpyrimidine diphosphate + H2O -> 4-Amino-2-methyl-5-phosphomethylpyrimidine + H+ + Phosphate  (cytosol)
   Genes: WP_090512007.1

37. 5-amino-6-(5-phosphoribosylamino)uracil reductase, EC 1.1.1.193
   5-Amino-6-(5'-phosphoribosylamino)uracil + H+ + NADPH -> 5-Amino-6-(5'-phosphoribitylamino)uracil + NADP+  (cytosol)
   Genes: WP_069901994.1

38. Pyrimidine phosphatase, EC 3.1.3.-
   5-Amino-6-(5'-phosphoribitylamino)uracil + H2O -> 4-(1-D-Ribitylamino)-5-aminouracil + Phosphate  (cytosol)
   Genes: WP_090510513.1

39. Riboflavin synthase, EC 2.5.1.78
   4-(1-D-Ribitylamino)-5-aminouracil + 3,4-dihydroxy-2-butanone 4-phosphate -> 6,7-Dimethyl-8-(1-D-ribityl)lumazine + 2 H2O + Phosphate  (cytosol)
   Genes: WP_090515033.1

40. Riboflavin synthase, EC 2.5.1.9
   2 6,7-Dimethyl-8-(1-D-ribityl)lumazine -> 4-(1-D-Ribitylamino)-5-aminouracil + Riboflavin  (cytosol)
   Genes: WP_069901995.1

41. Riboflavin kinase, EC 2.7.1.26
   ATP + Riboflavin -> ADP + FMN + H+  (cytosol)
   Genes: WP_090509492.1

42. FMN adenylyltransferase, EC 2.7.7.2
   ATP + FMN + H+ -> FAD + Diphosphate  (cytosol)
   Genes: WP_090509492.1

43. FMN reductase, EC 1.5.1.42
   FMN + H+ + NADH -> Reduced FMN + NAD+  (cytosol)
   Genes: WP_090510057.1 or WP_090512926.1 or WP_090514862.1 or WP_090515765.1

44. FMN reductase, EC 1.5.1.39
   FMN + H+ + NADPH -> Reduced FMN + NADP+  (cytosol)
   Genes: WP_090510057.1 or WP_090512926.1 or WP_090515765.1

45. L-aspartate oxidase
   L-Aspartate + Ubiquinone-8 -> H+ + Iminoaspartate + Ubiquinol-8  (cytosol)
   Genes: WP_090514871.1

46. L-aspartate oxidase, EC 1.5.99
   L-Aspartate + Fumarate -> H+ + Iminoaspartate + Succinate  (cytosol)
   Genes: WP_090514871.1

47. L-aspartate oxidase, EC 1.4.3.16
   L-Aspartate + O2 -> H+ + Hydrogen peroxide + Iminoaspartate  (cytosol)
   Genes: WP_090508784.1 or WP_090514871.1

48. Biotin synthase (ala-L producing)
   L-Cysteine + Dethiobiotin -> L-Alanine + Biotin + 2 H+  (cytosol)
   Genes: WP_090509445.1

49. Biotin synthase, EC 2.8.1.6
   Dethiobiotin + 2 Sulfur <-> Biotin + Hydrogen sulfide  (cytosol)

50. Biotin synthase, EC 2.8.1.6
   S-Adenosyl-L-methionine + Dethiobiotin + Sulfur -> Biotin + 5'-Deoxyadenosine + H+ + L-Methionine  (cytosol)
   Genes: WP_090509445.1

51. 5'-deoxyadenosine nuclosidase
   5'-Deoxyadenosine + H2O -> 5'-deoxyribose + Adenine  (cytosol)

52. Chorismate pyruvate lyase, EC 4.1.3.40
   Chorismate -> 4-Hydroxybenzoate + Pyruvate  (cytosol)
   Genes: WP_090512327.1

53. Cyclic pyranopterin monophosphate synthase, EC 4.1.99.18
   GTP + H2O -> Cyclic pyranopterin monophosphate + Diphosphate  (cytosol)

54. Molybdopterin synthase
   Cyclic pyranopterin monophosphate + Cu2+ + 2 MoaD Protein with thiocarboxylate -> 5 H+ + 2 MoaD Protein with carboxylate + Molybdopterin  (cytosol)
   Genes: WP_069901143.1 and WP_090514106.1

55. Molybdopterin synthase sulfurylase
   ATP + H+ + MoaD Protein with carboxylate -> MoaD Protein with bound AMP + Diphosphate  (cytosol)
   Genes: WP_090515233.1

56. MoaD sulfuration (nadh, assumed)
   IscS with bound sulfur + MoaD Protein with bound AMP + NADH -> AMP + IscS sulfur acceptor protein + MoaD Protein with thiocarboxylate + NAD+  (cytosol)
   Genes: WP_069901143.1 and WP_069901229.1

57. ISC Cysteine desulfuration
   L-Cysteine + IscS sulfur acceptor protein -> L-Alanine + IscS with bound sulfur  (cytosol)
   Genes: WP_069901229.1

58. ISC [2Fe-2S] regeneration
   [2Fe-1S] desulfurated iron-sulfur cluster + IscS with bound sulfur + IscU scaffold protein -> 4 H+ + IscS sulfur acceptor protein + IscU with bound [2Fe-2S] cluster  (cytosol)
   Genes: WP_069901229.1 and WP_069901231.1

59. ISC [2Fe-2S] Synthesis II
   FADH2 + 2 Fe2+ + 2 IscS with bound sulfur + IscU with bound [2Fe-2S] cluster -> FAD + 6 H+ + 2 IscS sulfur acceptor protein + IscU with two bound [2Fe-2S] clusters  (cytosol)
   Genes: WP_069898488.1 and WP_069901229.1 and WP_069901231.1

60. ISC [4Fe-4S] Reduction
   FADH2 + 2 H+ + IscU with two bound [2Fe-2S] clusters -> FAD + IscU with bound [4Fe-4S] cluster  (cytosol)
   Genes: WP_069901231.1

61. ISC [4Fe-4S] Transfer
   4 H+ + IscU with bound [4Fe-4S] cluster -> [4Fe-4S] iron-sulfur cluster + IscU scaffold protein  (cytosol)
   Genes: WP_069901231.1 and WP_069901233.1

62. Lipoate synthase
   [4Fe-4S] iron-sulfur cluster + 2 S-Adenosyl-L-methionine + H+ + NAD+ + Octanoate (protein bound) -> [2Fe-2S] iron-sulfur cluster + 2 5'-Deoxyadenosine + 2 Fe2+ + Lipoate (protein bound) + 2 L-Methionine + NADH  (cytosol)
   Genes: WP_069900753.1

63. Biotin synthase
   [2Fe-2S] iron-sulfur cluster + S-Adenosyl-L-methionine + Dethiobiotin -> [2Fe-1S] desulfurated iron-sulfur cluster + Biotin + 5'-Deoxyadenosine + H+ + L-Methionine  (cytosol)
   Genes: WP_090509445.1

64. Ferrochelatase, EC 4.99.1.1
   Fe2+ + Protoporphyrin -> 2 H+ + Protoheme  (cytosol)
   Genes: WP_069897772.1

65. Sirohydrochlorin ferrochelatase, EC 4.99.1.4
   Fe2+ + Sirohydrochlorin -> 3 H+ + Siroheme  (cytosol)
   Genes: WP_090511987.1

66. ISC [2Fe-2S] Transfer
   4 H+ + IscU with bound [2Fe-2S] cluster -> [2Fe-2S] iron-sulfur cluster + IscU scaffold protein  (cytosol)
   Genes: WP_069901231.1 and WP_069901233.1

67. Molybdopterin adenylyltransferase, EC 2.7.7.75
   ATP + H+ + Molybdopterin -> Adenylated molybdopterin + Diphosphate  (cytosol)
   Genes: WP_069898874.1

68. Bis-molybdenum cofactor synthase
   Molybdenum cofactor + Adenylated molybdopterin -> AMP + Bis-molybdenum cofactor + Cu2+  (cytosol)
   Genes: WP_090508568.1

69. Bis-molybdopterin guanine dinucleotide synthase (single GDP)
   Bis-molybdenum cofactor + GTP + H+ -> Bis-molybdopterin mono-guanine dinucleotide + Diphosphate  (cytosol)
   Genes: WP_090508569.1

70. Bis-molybdopterin guanine dinucleotide synthase
   Bis-molybdopterin mono-guanine dinucleotide + GTP + H+ -> Bis-molybdopterin guanine dinucleotide + Diphosphate  (cytosol)
   Genes: WP_090508569.1

71. Molybdenum cofactor synthase
   2 H+ + Molybdate + Adenylated molybdopterin -> AMP + Cu2+ + H2O + Molybdenum cofactor  (cytosol)
   Genes: WP_090508568.1

72. 3,4-Dihydroxy-2-butanone-4-phosphate synthase, EC 4.1.99.12
   D-Ribulose 5-phosphate -> 3,4-dihydroxy-2-butanone 4-phosphate + Formate + H+  (cytosol)
   Genes: WP_069901996.1 or WP_090511599.1

73. Dihydrofolate synthase, EC 6.3.2.17
   ATP + Dihydropteroate + L-Glutamate -> ADP + 7,8-Dihydrofolate + H+ + Phosphate  (cytosol)
   Genes: WP_090508628.1

74. Dihydrofolate reductase, EC 1.5.1.3
   7,8-Dihydrofolate + H+ + NADPH <-> NADP+ + 5,6,7,8-Tetrahydrofolate  (cytosol)
   Genes: WP_090514249.1 or WP_090515229.1

75. Erythrose 4-phosphate dehydrogenase, EC 1.2.1.72
   D-Erythrose 4-phosphate + H2O + NAD+ <-> 4-Phospho-D-erythronate + 2 H+ + NADH  (cytosol)
   Genes: WP_090513740.1

76. Erythronate 4-phosphate (4per) dehydrogenase, EC 1.1.1.290
   4-Phospho-D-erythronate + NAD+ <-> H+ + NADH + 2-Oxo-3-hydroxy-4-phosphobutanoate  (cytosol)
   Genes: WP_090508841.1 or WP_090512193.1

77. O-Phospho-4-hydroxy-L-threonine:2-oxoglutarate aminotransferase, EC 2.6.1.52
   L-Glutamate + 2-Oxo-3-hydroxy-4-phosphobutanoate <-> 2-Oxoglutarate + O-Phospho-4-hydroxy-L-threonine  (cytosol)
   Genes: WP_090511006.1

78. 4-Hydroxy-L-threonine synthase, EC 4.2.3.1
   H2O + O-Phospho-4-hydroxy-L-threonine -> 4-Hydroxy-L-threonine + Phosphate  (cytosol)
   Genes: WP_069899558.1

79. 4-Hydroxy-L-threonine kinase, EC 2.7.1
   4-Hydroxy-L-threonine + ATP -> ADP + H+ + O-Phospho-4-hydroxy-L-threonine  (cytosol)

80. FAD reductase, EC 1.5.1.45
   FAD + H+ + NADH -> FADH2 + NAD+  (cytosol)
   Genes: WP_090510057.1 or WP_090511469.1 or WP_090512926.1

81. Fe(III) reduction
   FADH2 + 2 Fe3+ -> FAD + 2 Fe2+ + 2 H+  (cytosol)
   Genes: WP_090510057.1 or WP_090512926.1

82. Gamma-glutamylcysteine synthetase, EC 6.3.2.2
   ATP + L-Cysteine + L-Glutamate -> ADP + Gamma-L-Glutamyl-L-cysteine + H+ + Phosphate  (cytosol)
   Genes: WP_090515671.1

83. Glutathione synthetase, EC 6.3.2.3
   ATP + Gamma-L-Glutamyl-L-cysteine + Glycine -> ADP + Reduced glutathione + H+ + Phosphate  (cytosol)
   Genes: WP_069902457.1

84. Formaldehyde glutathione ligase (spontaneous), EC 4.4.1.22
   Formaldehyde + Reduced glutathione <-> Hydroxymethylglutathione  (cytosol)
   Genes: none (spontaneous)

85. Formaldehyde dehydrogenase, EC 1.1.1, 1.1.1.284
   Hydroxymethylglutathione + NAD+ <-> S-Formylglutathione + H+ + NADH  (cytosol)
   Genes: WP_069899459.1

86. S-Formylglutathione hydralase, EC 3.1.2.12
   S-Formylglutathione + H2O -> Formate + Reduced glutathione + H+  (cytosol)
   Genes: WP_090509207.1

87. Glutathione oxidoreductase, EC 1.8.1.7
   Oxidized glutathione + H+ + NADPH <-> 2 Reduced glutathione + NADP+  (cytosol)
   Genes: WP_090511815.1 or WP_090512982.1

88. Glutathione hydralase (periplasmic), EC 3.4.19, 3.4.19.13
   Reduced glutathione + H2O -> Cys-Gly + L-Glutamate  (periplasm)
   Genes: WP_090515680.1

89. GTP cyclohydrolase I, EC 3.5.4.16
   GTP + H2O -> 2-Amino-4-hydroxy-6-(erythro-1,2,3-trihydroxypropyl)dihydropteridine triphosphate + Formate + H+  (cytosol)
   Genes: WP_069898673.1 or WP_069902094.1

90. Dihydroneopterin triphosphate pyrophosphatase, EC 3.6.1.67
   2-Amino-4-hydroxy-6-(erythro-1,2,3-trihydroxypropyl)dihydropteridine triphosphate + H2O -> Dihydroneopterin monophosphate + H+ + Diphosphate  (cytosol)
   Genes: WP_069899655.1 or WP_069902651.1 or WP_090510477.1 or WP_090511278.1 or WP_090513057.1

91. Dihydroneopterin monophosphate dephosphorylase, EC 3.6.1.-
   Dihydroneopterin monophosphate + H2O -> Dihydroneopterin + Phosphate  (cytosol)
   Genes: WP_069899655.1 or WP_069902651.1 or WP_090510477.1 or WP_090511278.1 or WP_090511605.1

92. GTP diphosphokinase, EC 2.7.6.5
   ATP + GTP -> AMP + Guanosine 3'-diphosphate 5'-triphosphate + H+  (cytosol)
   Genes: WP_090508688.1

93. Guanosine-5'-triphosphate,3'-diphosphate diphosphatase, EC 3.6.1.40
   Guanosine 3'-diphosphate 5'-triphosphate + H2O -> H+ + Phosphate + Guanosine 3',5'-bis(diphosphate)  (cytosol)
   Genes: WP_090510054.1

94. Guanosine-3',5'-bis(diphosphate) 3'-diphosphatase, EC 3.1.7.2
   H2O + Guanosine 3',5'-bis(diphosphate) -> GDP + Diphosphate  (cytosol)
   Genes: WP_069899892.1

95. Hydroxymethylpyrimidine kinase (ATP), EC 2.7.1.49
   4-Amino-5-hydroxymethyl-2-methylpyrimidine + ATP -> 4-Amino-2-methyl-5-phosphomethylpyrimidine + ADP + H+  (cytosol)
   Genes: WP_069900770.1 or WP_090514728.1 or WP_090515163.1

96. Lipoyl(octanoyl) transferase
   H+ + Octanoyl-ACP (n-C8:0ACP) -> Acyl carrier protein + Octanoate (protein bound)  (cytosol)
   Genes: WP_090514705.1

97. 3-methyl-2-oxobutanoate hydroxymethyltransferase, EC 2.1.2.11
   3-Methyl-2-oxobutanoate + H2O + 5,10-Methylenetetrahydrofolate -> 2-Dehydropantoate + 5,6,7,8-Tetrahydrofolate  (cytosol)
   Genes: WP_090515560.1

98. 2-dehydropantoate 2-reductase, EC 1.1.1.169
   2-Dehydropantoate + H+ + NADPH -> NADP+ + (R)-Pantoate  (cytosol)
   Genes: WP_090508499.1 or WP_090513037.1

99. Pantothenate synthase, EC 6.3.2.1
   Beta-Alanine + ATP + (R)-Pantoate -> AMP + H+ + (R)-Pantothenate + Diphosphate  (cytosol)
   Genes: WP_090515561.1

100. Pantothenate kinase, EC 2.7.1.33
   ATP + (R)-Pantothenate -> D-4'-Phosphopantothenate + ADP + H+  (cytosol)
   Genes: WP_090515071.1

101. NAD diphosphatase, EC 3.6.1.9
   H2O + NAD+ -> AMP + 2 H+ + NMN  (cytosol)
   Genes: WP_090508537.1 or WP_090512163.1

102. NMN nucleosidase, EC 3.2.2.14
   H2O + NMN -> H+ + Nicotinamide + Alpha-D-Ribose 5-phosphate  (cytosol)

103. Nicotinamidase, EC 3.5.1.19
   H2O + Nicotinamide -> Nicotinate + Ammonium  (cytosol)
   Genes: WP_090509127.1 or WP_090512753.1

104. NAD kinase, EC 2.7.1.23
   ATP + NAD+ -> ADP + H+ + NADP+  (cytosol)
   Genes: WP_069899031.1

105. NAD synthase (nh3), EC 6.3.1.5
   ATP + Deamino-NAD+ + Ammonium -> AMP + H+ + NAD+ + Diphosphate  (cytosol)
   Genes: WP_090509541.1

106. Nmn hydrolysis, EC 3.1.3.5
   H2O + NMN -> Phosphate + N Ribosylnicotinamide C11H15N2O5  (extracellular space)
   Genes: WP_075723436.1

107. Naphthoate synthase, EC 4.1.3.36
   O-Succinylbenzoyl-CoA -> CoA + 1,4-Dihydroxy-2-naphthoate  (cytosol)
   Genes: WP_069901599.1

108. Phosphopantothenoylcysteine decarboxylase, EC 4.1.1.36
   N-((R)-4-Phosphopantothenoyl)-L-cysteine + H+ -> CO2 + Pantetheine 4'-phosphate  (cytosol)
   Genes: WP_069898522.1

109. Pantetheine-phosphate adenylyltransferase, EC 2.7.7.3
   ATP + H+ + Pantetheine 4'-phosphate -> Dephospho-CoA + Diphosphate  (cytosol)
   Genes: WP_069902318.1

110. Dephospho-CoA kinase, EC 2.7.1.24
   ATP + Dephospho-CoA -> ADP + CoA + H+  (cytosol)
   Genes: WP_090509568.1

111. Ribosylnicotinamide kinase, EC 2.7.1.22
   ATP + N Ribosylnicotinamide C11H15N2O5 -> ADP + H+ + NMN  (cytosol)
   Genes: WP_090508861.1

112. Coproporphyrinogen oxidase (O2 required), EC 1.3.3.3
   Coproporphyrinogen III + 2 H+ + O2 -> 2 CO2 + 2 H2O + Protoporphyrinogen IX  (cytosol)
   Genes: WP_090512558.1

113. Protoporphyrinogen oxidase (aerobic), EC 1.3.3.4
   1.5 O2 + Protoporphyrinogen IX -> 3 H2O + Protoporphyrin  (cytosol)
   Genes: WP_090515206.1 or WP_090515383.1

114. Oxygen Independent coproporphyrinogen-III oxidase, EC 1.3.99.22
   2 S-Adenosyl-L-methionine + Coproporphyrinogen III -> 2 CO2 + 2 5'-Deoxyadenosine + 2 L-Methionine + Protoporphyrinogen IX  (cytosol)
   Genes: WP_069899843.1 or WP_090513822.1

115. Glutamate-1-semialdehyde aminotransferase, EC 5.4.3.8
   L-Glutamate 1-semialdehyde <-> 5-Amino-4-oxopentanoate  (cytosol)
   Genes: WP_069900768.1 or WP_090512434.1

116. Porphobilinogen synthase, EC 4.2.1.24
   2 5-Amino-4-oxopentanoate -> H+ + 2 H2O + Porphobilinogen  (cytosol)
   Genes: WP_069898460.1

117. Hydroxymethylbilane synthase, EC 4.3.1.8
   H2O + 4 Porphobilinogen -> Hydroxymethylbilane + 4 Ammonium  (cytosol)
   Genes: WP_090510014.1

118. Uroporphyrinogen-III synthase, EC 4.2.1.75
   Hydroxymethylbilane -> H2O + Uroporphyrinogen III  (cytosol)
   Genes: WP_090510017.1

119. Uroporphyrinogen methyltransferase, EC 2.1.1.107
   2 S-Adenosyl-L-methionine + Uroporphyrinogen III -> 2 S-Adenosyl-L-homocysteine + Dihydrosirohydrochlorin + H+  (cytosol)
   Genes: WP_090510020.1 or WP_090511987.1 or WP_090512244.1

120. Sirohydrochlorin dehydrogenase (NAD), EC 1.3.1.76
   Dihydrosirohydrochlorin + NAD+ -> H+ + NADH + Sirohydrochlorin  (cytosol)
   Genes: WP_090511987.1

121. Uroporphyrinogen decarboxylase (uroporphyrinogen III), EC 4.1.1.37
   4 H+ + Uroporphyrinogen III -> 4 CO2 + Coproporphyrinogen III  (cytosol)
   Genes: WP_069898364.1

122. Glutamyl-tRNA reductase, EC 1.2.1.70
   L-Glutamyl-tRNA(Glu) + H+ + NADPH -> L-Glutamate 1-semialdehyde + NADP+ + TRNA (Glu)  (cytosol)
   Genes: WP_069902057.1

123. Glutamyl-tRNA synthetase, EC 6.1.1.24
   ATP + L-Glutamate + TRNA (Glu) -> AMP + L-Glutamyl-tRNA(Glu) + Diphosphate  (cytosol)
   Genes: WP_090508640.1 or WP_090515525.1